A KEGG organism pathway
Organism: Mus caroli (Ryukyu mouse) (Eukaryotes > Animals > Mammals > Rodents)
Projected from a reference pathway through KEGG orthologs, so not all of it need apply to this organism.

Interactions and regulation (reference wiring, genes placed by orthology):
- Key: -> activation, -| inhibition, => induced expression, =| repressed expression, --- binding, -+- dissociation, ..> indirect effect, -/- lost interaction, ... state change.
- Kras -> Pik3ca group (Pik3ca, Pik3cd, Pik3cb, Pik3r3, Pik3r2, Pik3r1); Braf/Raf1/Araf; Ralgds
- Braf/Raf1/Araf -> Map2k1 (phosphorylation)
- Map2k1 -> Mapk3/Mapk1; Mapk10/Mapk9/Mapk8 (phosphorylation)
- Ralgds -> Rala/Ralb
- Rala/Ralb -> Ralbp1; Pld1/Pld2
- Pld1/Pld2 -> Phosphatidate
- Ralbp1 -| Rac1 group (Rac1, Cdc42, Rac2, Rac3)
- Phosphatidylinositol-3,4,5-trisphosphate -> Pik3ca group; Arhgef6; Akt3/Akt2/Akt1
- Arhgef6 -> Rac1/Rac2/Rac3
- Rac1/Rac2/Rac3 -> Nfkb1/Rela
- Akt3/Akt2/Akt1 -> Chuk/Ikbkb/Ikbkg (phosphorylation)
- Akt3/Akt2/Akt1 -| Bad; Casp9 (phosphorylation)
- Bad -| Bcl2l1
- Chuk/Ikbkb/Ikbkg -> Nfkb1/Rela
- Tgfa -> Egfr
- Egfr --- Erbb2
- Egf -> Egfr
- the complex of Erbb2 + Egfr -> Jak1
- the complex of Erbb2 + Egfr ..> Pik3ca group
- Pik3ca group -> Phosphatidylinositol-3,4,5-trisphosphate
- Akt3/Akt2/Akt1 -> Bcl2l1
- Akt3/Akt2/Akt1 ..> Nfkb1/Rela
- Akt3/Akt2/Akt1 -> Mtor (phosphorylation)
- Mtor -> Rps6kb2/Rps6kb1
- Nfkb1/Rela => Vegfa
- Jak1 -> Stat3; Stat1 (phosphorylation)
- Stat1 => Vegfa
- Stat3 => Vegfa
- 110293174 [CDKN2A] -+- Cdk4/Cdk6 (missing interaction)
- Cdk4/Cdk6 --- Ccnd1
- Tp53 -/- Cdkn1a; Gadd45a/Gadd45b/Gadd45g; Bax; Bak1; Ddb2; Polk
- the complex of Cdk4/Cdk6 + Ccnd1 phosphorylates Rb1
- Rb1 -+- E2f1/E2f2/E2f3
- Tgfb1/Tgfb2/Tgfb3 -> the complex of Tgfbr1 + Tgfbr2
- the complex of Tgfbr1 + Tgfbr2 -> Smad2/Smad3 (phosphorylation)
- Smad2/Smad3 --- Smad4
- Tgfbr1 --- Tgfbr2
- Brca2 --- Rad51

Genes:
- Pik3ca (110290798): phosphatidylinositol 4,5-bisphosphate 3-kinase catalytic subunit alpha isoform [K00922; EC 2.7.1.153]
- Pik3cd (110292183): phosphatidylinositol 4,5-bisphosphate 3-kinase catalytic subunit delta isoform isoform X1 [K00922; EC 2.7.1.153]
- Pik3cb (110301355): phosphatidylinositol 4,5-bisphosphate 3-kinase catalytic subunit beta isoform [K00922; EC 2.7.1.153]
- Pld1 (110290757): phospholipase D1 isoform X1 [K01115; EC 3.1.4.4]
- Pld2 (110304819): phospholipase D2 isoform X1 [K01115; EC 3.1.4.4]
- Cdk4 (110303132): cyclin-dependent kinase 4 isoform X1 [K02089; EC 2.7.11.22]
- Cdk6 (110294345): cyclin-dependent kinase 6 [K02091; EC 2.7.11.22]
- Bad (110285481): bcl2-associated agonist of cell death isoform X1 [K02158]
- Bax (110297919): apoptosis regulator BAX isoform X1 [K02159]
- Nfkb1 (110291231): nuclear factor NF-kappa-B p105 subunit isoform X1 [K02580]
- Pik3r3 (110292624): phosphatidylinositol 3-kinase regulatory subunit gamma [K02649]
- Pik3r2 (110299855): phosphatidylinositol 3-kinase regulatory subunit beta isoform X1 [K02649]
- Pik3r1 (110308009): phosphatidylinositol 3-kinase regulatory subunit alpha isoform X1 [K02649]
- Polk (110308520): DNA polymerase kappa isoform X1 [K03511; EC 2.7.7.7]
- Egf (110291005): pro-epidermal growth factor isoform X1 [K04357]
- Egfr (110304228): epidermal growth factor receptor isoform X1 [K04361; EC 2.7.10.1]
- Braf (110295945): serine/threonine-protein kinase B-raf isoform X5 [K04365; EC 2.7.11.1]
- Raf1 (110296919): RAF proto-oncogene serine/threonine-protein kinase isoform X1 [K04366; EC 2.7.11.1]
- Map2k1 (110301502): dual specificity mitogen-activated protein kinase kinase 1 [K04368; EC 2.7.12.2]
- Mapk3 (110297836): mitogen-activated protein kinase 3 [K04371; EC 2.7.11.24]
- Mapk1 (110311382): mitogen-activated protein kinase 1 [K04371; EC 2.7.11.24]
- Tgfbr2 (110301725): TGF-beta receptor type-2 isoform X1 [K04388; EC 2.7.11.30]
- Rac1 (110293965): ras-related C3 botulinum toxin substrate 1 [K04392]
- Cdc42 (110292517): cell division control protein 42 homolog isoform X1 [K04393]
- Casp9 (110293440): caspase-9 [K04399; EC 3.4.22.62]
- Gadd45a (110296344): growth arrest and DNA damage-inducible protein GADD45 alpha [K04402]
- Gadd45b (110303739): growth arrest and DNA damage-inducible protein GADD45 beta [K04402]
- Gadd45g (110308191): growth arrest and DNA damage-inducible protein GADD45 gamma [K04402]
- Mapk10 (110294148): mitogen-activated protein kinase 10 isoform X1 [K04440; EC 2.7.11.24]
- Mapk9 (110304169): mitogen-activated protein kinase 9 isoform X1 [K04440; EC 2.7.11.24]
- Mapk8 (110308920): mitogen-activated protein kinase 8 isoform X1 [K04440; EC 2.7.11.24]
- Tp53 (110305297): cellular tumor antigen p53 isoform X1 [K04451]
- Akt3 (110294471): RAC-gamma serine/threonine-protein kinase isoform X1 [K04456; EC 2.7.11.1]
- Akt2 (110297609): RAC-beta serine/threonine-protein kinase [K04456; EC 2.7.11.1]
- Akt1 (110307022): RAC-alpha serine/threonine-protein kinase isoform X1 [K04456; EC 2.7.11.1]
- Chuk (110285285): inhibitor of nuclear factor kappa-B kinase subunit alpha isoform X1 [K04467; EC 2.7.11.10]
- Rad51 (110311908): DNA repair protein RAD51 homolog 1 [K04482]
- Smad2 (110284497): mothers against decapentaplegic homolog 2 isoform X1 [K04500]
- Smad4 (110284933): mothers against decapentaplegic homolog 4 isoform X1 [K04501]
- Ccnd1 (110298189): G1/S-specific cyclin-D1 isoform X1 [K04503]
- Bcl2l1 (110288823): bcl-2-like protein 1 [K04570]
- Tgfbr1 (110292408): TGF-beta receptor type-1 isoform X1 [K04674; EC 2.7.11.30]
- Rps6kb2 (110285417): ribosomal protein S6 kinase beta-2 isoform X1 [K04688; EC 2.7.11.1]
- Rps6kb1 (110304919): ribosomal protein S6 kinase beta-1 isoform X1 [K04688; EC 2.7.11.1]
- Stat3 (110306201): signal transducer and activator of transcription 3 isoform X1 [K04692]
- Rela (110285703): transcription factor p65 [K04735]
- Erbb2 (110304771): receptor tyrosine-protein kinase erbB-2 [K05083; EC 2.7.10.1]
- Vegfa (110284402): vascular endothelial growth factor A isoform X1 [K05448]
- Arhgef6 (110286540): rho guanine nucleotide exchange factor 6 isoform X1 [K05729]
- Rb1 (110309179): retinoblastoma-associated protein [K06618]
- E2f3 (110308034): transcription factor E2F3 isoform X1 [K06620]
- 110293174: cyclin-dependent kinase inhibitor 2A [K06621]
- Cdkn1a (110283679): cyclin-dependent kinase inhibitor 1 [K06625]
- Mtor (110292680): serine/threonine-protein kinase mTOR [K07203; EC 2.7.11.1]
- Ikbkb (110300158): inhibitor of nuclear factor kappa-B kinase subunit beta [K07209; EC 2.7.11.10]
- Ikbkg (110287188): NF-kappa-B essential modulator isoform X4 [K07210]
- Kras (110296194): GTPase KRas isoform X1 [K07827]
- Rala (110308275): ras-related protein Ral-A [K07834]
- Ralb (110291027): ras-related protein Ral-B [K07835]
- Rac2 (110310226): ras-related C3 botulinum toxin substrate 2 [K07860]
- Rac3 (110305163): ras-related C3 botulinum toxin substrate 3 isoform X1 [K07861]
- Ralgds (110286147): ral guanine nucleotide dissociation stimulator isoform X6 [K08732]
- Ralbp1 (110283823): ralA-binding protein 1 [K08773]
- Tgfa (110295684): protransforming growth factor alpha [K08774]
- Brca2 (110294557): breast cancer type 2 susceptibility protein [K08775]
- Araf (110287540): serine/threonine-protein kinase A-Raf isoform X1 [K08845; EC 2.7.11.1]
- E2f2 (110293508): transcription factor E2F2 isoform X1 [K09389]
- Ddb2 (110290093): DNA damage-binding protein 2 isoform X1 [K10140]
- Jak1 (110292243): tyrosine-protein kinase JAK1 [K11217; EC 2.7.10.2]
- Stat1 (110304843): signal transducer and activator of transcription 1-alpha/beta isoform X1 [K11220]
- Tgfb1 (110298438): transforming growth factor beta-1 proprotein [K13375]
- Tgfb2 (110292955): transforming growth factor beta-2 proprotein isoform X1 [K13376]
- Tgfb3 (110306834): transforming growth factor beta-3 proprotein [K13377]
- Bak1 (110283660): bcl-2 homologous antagonist/killer [K14021]
- E2f1 (110289983): transcription factor E2F1 [K17454]
- Smad3 (110301346): mothers against decapentaplegic homolog 3 [K23605]

The pathway described above: Pancreatic cancer - Mus caroli (Ryukyu mouse)
KEGG pathway mcal05212
Class: Human Diseases > Cancer: specific types
